Organism: Lachnellula occidentalis. Proteins placed by automatic annotation (unreviewed entries).

Sub-pathway: dehydro-D-arabinono-1,4-lactone from D-arabinose
Step 2 of 2: D-arabinono-1,4-lactone oxidase (EC 1.1.3.37). Genes: alo-1 (LOCC1_G007338, A0A8H8U7A7)
  D-arabinono-1,4-lactone + O2 = dehydro-D-arabinono-1,4-lactone + H2O2 + H(+) [RHEA:23756]

Pathway: D-erythroascorbate biosynthesis (cofactor biosynthesis) in Lachnellula occidentalis.
